Lipoprotein biosynthesis (signal peptide cleavage) in Pseudomonas wadenswilerensis

Class: Protein modification. Proteins placed by automatic annotation (unreviewed entries).

Other members. Genes: lspA (CCOS864_00938, A0A380SU55)
